Lipopolysaccharide Biosynthesis / Recycling in Methanococcus maripaludis C7
Subsystem of KBase model GCF_000017225.1, a genome-scale metabolic model of Methanococcus maripaludis C7. It holds 10 reactions.
The model file names no subsystems; reactions are grouped by the subsystem or pathway that their identifiers have in BiGG, VMH, KEGG or MetaCyc, so a group may be only a fragment of its pathway.

1. LPS heptose kinase I (LPS core synthesis)
   ATP + heptosyl-heptosyl-kdo2-lipidA -> ADP + 4 H+ + phospho-heptosyl-heptosyl-kdo2-lipidA  (cytosol)

2. heptosyltransferase III (LPS core synthesis)
   ADP-L-glycero-D-manno-heptose + phospho-heptosyl-heptosyl-kdo2-lipidA -> ADP + heptosyl-phospho-heptosyl-heptosyl-kdo2-lipidA  (cytosol)

3. LPS heptose kinase II (LPS core synthesis)
   ATP + heptosyl-phospho-heptosyl-heptosyl-kdo2-lipidA -> ADP + H+ + phospho-heptosyl-phospho-heptosyl-heptosyl-kdo2-lipidA  (cytosol)

4. 3-deoxy-D-manno-octulosonic acid transferase III (LPS core biosynthesis)
   CMP-KDO + phospho-heptosyl-phospho-heptosyl-heptosyl-kdo2-lipidA -> CMP + H+ + kdo-phospho-heptosyl-phospho-heptosyl-heptosyl-kdo2-lipidA  (cytosol)

5. rhamnosyltransferase I (LPS core biosynthesis)
   4 H+ + dTDP-rhamnose + kdo-phospho-heptosyl-phospho-heptosyl-heptosyl-kdo2-lipidA -> dTDP + inner core oligosaccharide lipid A  (cytosol)

6. glucosyltransferase I (LPS core synthesis)
   UDP-glucose + inner core oligosaccharide lipid A -> UDP + 4 H+ + glucosyl-inner core oligosaccharide lipid A  (cytosol)

7. galactosyltransferase I (LPS core synthesis)
   UDP-glucose + glucosyl-inner core oligosaccharide lipid A -> UDP + galactosyl-glucosyl-inner core oligosaccharide lipid A  (cytosol)

8. glucosyltransferase II (LPS core synthesis)
   UDP-glucose + galactosyl-glucosyl-inner core oligosaccharide lipid A -> UDP + glucosyl-galactosyl-glucosyl-inner core oligosaccharide lipid A  (cytosol)

9. glucosyltransferase III (LPS core synthesis)
   UDP-glucose + glucosyl-galactosyl-glucosyl-inner core oligosaccharide lipid A -> UDP + glucosyl-glucosyl-galactosyl-glucosyl-inner core oligosaccharide lipid A  (cytosol)

10. heptosyltransferase IV (LPS core synthesis)
   ADP-L-glycero-D-manno-heptose + glucosyl-glucosyl-galactosyl-glucosyl-inner core oligosaccharide lipid A -> ADP + core oligosaccharide lipid A  (cytosol)